Organism: Erigeron canadensis
Source: MapMan bin assignment (PLAZA 5.0)

Phosphoenolpyruvate carboxykinase (2):
ECA246G3564, ECA238G3215

Pyruvate orthophosphate dikinase activity (3):
ECA236G4143, ECA240G3955, ECA248G0073

Cytosolic fructose-1,6-bisphosphatase (1):
ECA246G1927

MapMan bin: Carbohydrate metabolism > gluconeogenesis
Identifier: 3.10
Parent bin: Carbohydrate metabolism
Child terms with annotated genes: Carbohydrate metabolism > gluconeogenesis > phosphoenolpyruvate carboxykinase (2); Carbohydrate metabolism > gluconeogenesis > pyruvate orthophosphate dikinase activity (3); Carbohydrate metabolism > gluconeogenesis > cytosolic fructose-1,6-bisphosphatase (1)
